Carbohydrate-active enzymes of one genome, by CAZy family (locus or protein name [GenBank protein]).
Glycoside Hydrolases (GH) in 168 proteins; GlycosylTransferases (GT) in 66 proteins; Polysaccharide Lyases (PL) in 8 proteins; Carbohydrate Esterases (CE) in 13 proteins; Auxiliary Activitys (AA) in 7 proteins; Carbohydrate-Binding Modules (CBM) in 77 proteins

GH1 (5): R2E43_25585 [WOZ00629.1]; R2E43_05395 [WOY96898.1]; R2E43_33175 [WOZ02049.1]; R2E43_01360 [WOY96156.1]; R2E43_24215 [WOZ00378.1]
GH2 (5): R2E43_33160 [WOZ02046.1]; R2E43_35290 [WOZ02434.1]; R2E43_34255 [WOZ02246.1]; R2E43_01620 [WOY96202.1]; R2E43_07180 [WOY97231.1]
GH2+CBMnc+GH2 (1): R2E43_06140 [WOY97040.1]
GH3 (10): R2E43_08995 [WOY97573.1]; R2E43_10225 [WOY97807.1]; R2E43_04005 [WOY96646.1]; R2E43_24415 [WOZ00412.1]; R2E43_12355 [WOY98202.1]; R2E43_05430 [WOY96904.1]; R2E43_36845 [WOZ02731.1]; R2E43_37640 [WOZ02883.1]; R2E43_06840 [WOY97164.1]; R2E43_08190 [WOY97424.1]
GH4 (3): R2E43_36425 [WOZ02653.1]; R2E43_05090 [WOY96847.1]; R2E43_24910 [WOZ00505.1]
GH5 (2): R2E43_36850 [WOZ02732.1]; R2E43_34315 [WOZ02257.1]
GH5+CBM10 (1): R2E43_07170 [WOY97229.1]
GH5+CBM2 (1): R2E43_36355 [WOZ02640.1]
GH6 (2): R2E43_24000 [WOZ00341.1]; R2E43_31185 [WOZ01677.1]
GH9 (1): R2E43_01235 [WOY96134.1]
GH10+CBM13 (1): R2E43_08775 [WOY97537.1]
GH10+CBM2 (1): R2E43_35765 [WOZ02527.1]
GH11 (1): R2E43_38575 [WOZ03050.1]
GH11+CBM2 (1): R2E43_26835 [WOZ00864.1]
GH12 (1): R2E43_10195 [WOY97802.1]
GH12+CBM2 (1): R2E43_32540 [WOZ01928.1]
GH13 (8): R2E43_19545 [WOY99529.1]; R2E43_27165 [WOZ00928.1]; R2E43_02465 (TreS) [WOY96359.1]; R2E43_02460 [WOY96358.1]; R2E43_04110 [WOY96667.1]; R2E43_11335 (TreS) [WOY98009.1]; R2E43_07940 (TreY) [WOY97374.1]; R2E43_11330 [WOY98008.1]
GH13+CBM20 (1): R2E43_04060 [WOY96657.1]
GH13+CBM41+CBM41+CBM48+GH13 (1): R2E43_27175 (PulA) [WOZ00930.1]
GH15 (4): R2E43_29515 [WOZ03356.1]; R2E43_32825 [WOZ01982.1]; R2E43_34050 [WOZ02211.1]; R2E43_29230 [WOZ01315.1]
GH16+CBM13 (1): R2E43_35185 [WOZ02414.1]
GH16+CBM6 (1): R2E43_05115 [WOY96852.1]
GH18 (4): R2E43_00985 [WOY96085.1]; R2E43_15675 [WOY98822.1]; R2E43_31295 [WOZ01698.1]; R2E43_25725 [WOZ00656.1]
GH18+CBM5 (2): R2E43_31220 [WOZ01684.1]; R2E43_08280 [WOY97442.1]
GH19 (1): R2E43_36720 [WOZ02708.1]
GH20 (4): R2E43_23470 [WOZ03299.1]; R2E43_36460 [WOZ02660.1]; R2E43_14230 [WOY98552.1]; R2E43_24280 [WOZ00388.1]
GH23 (1): R2E43_17740 (TgdA) [WOY99210.1]
GH25 (3): R2E43_36175 [WOZ02605.1]; R2E43_12095 [WOY98154.1]; R2E43_11215 [WOY97989.1]
GH27+CBM51 (1): R2E43_37690 [WOZ02891.1]
GH29 (1): R2E43_37715 [WOZ02894.1]
GH30+CBM13 (1): R2E43_02115 [WOY96297.1]
GH31 (2): R2E43_31465 [WOZ01729.1]; R2E43_33195 (YicI) [WOZ02052.1]
GH33 (2): R2E43_05645 [WOY96946.1]; R2E43_38885 [WOZ03095.1]
GH35 (2): R2E43_06420 [WOY97096.1]; R2E43_26105 [WOZ00726.1]
GH36 (2): R2E43_09390 [WOY97651.1]; R2E43_37740 [WOZ02899.1]
GH38 (1): R2E43_34320 [WOZ02258.1]
GH42 (2): R2E43_10205 [WOY97804.1]; R2E43_02110 [WOY96296.1]
GH43 (4): R2E43_01645 [WOY96207.1]; R2E43_26120 [WOZ00729.1]; R2E43_01440 [WOY96168.1]; R2E43_01265 [WOY96140.1]
GH43+CBM91 (2): R2E43_28965 [WOZ01264.1]; R2E43_38535 [WOZ03044.1]
GH46 (2): R2E43_35750 (CsnA) [WOZ02524.1]; R2E43_28245 [WOZ01126.1]
GH51 (2): R2E43_30480 [WOZ01550.1]; R2E43_26100 [WOZ00725.1]
GH55 (1): R2E43_05445 [WOY96907.1]
GH63 (1): R2E43_01690 [WOY96215.1]
GH64 (3): R2E43_01270 [WOY96141.1]; R2E43_35545 [WOZ02485.1]; R2E43_01355 [WOY96155.1]
GH65 (2): R2E43_36055 [WOZ02582.1]; R2E43_35520 [WOZ02480.1]
GH74+CBM2 (1): R2E43_05700 [WOY96957.1]
GH75 (1): R2E43_03805 [WOY96610.1]
GH76 (1): R2E43_38725 [WOZ03070.1]
GH77 (1): R2E43_24970 (MalQ) [WOZ00517.1]
GH78 (2): R2E43_09000 [WOY97574.1]; R2E43_37285 [WOZ02815.1]
GH92 (2): R2E43_08320 [WOY97448.1]; R2E43_34260 [WOZ02247.1]
GH92+CBM6 (1): R2E43_06285 [WOY97069.1]
GH93+CBM13 (1): R2E43_33165 [WOZ02047.1]
GH95 (2): R2E43_10200 [WOY97803.1]; R2E43_37415 [WOZ02840.1]
GH101+CBM32 (1): R2E43_06415 [WOY97095.1]
GH109 (1): R2E43_36485 [WOZ02665.1]
GH114 (2): R2E43_27475 [WOZ00986.1]; R2E43_36445 [WOZ02657.1]
GH125 (1): R2E43_38760 [WOZ03077.1]
GH127 (1): R2E43_34735 (fragment) [WOZ02329.1]
GH141 (1): R2E43_37410 [WOZ02839.1]
GH146 (1): R2E43_37275 [WOZ02813.1]
GH154 (1): R2E43_35815 [WOZ02536.1]
GH158+CBM32 (1): R2E43_05435 [WOY96905.1]
GH171 (1): R2E43_29930 [WOZ01447.1]
GH176 (1): R2E43_01685 [WOY96214.1]
GH178 (1): R2E43_26715 [WOZ00842.1]
GH184 (2): R2E43_33720 [WOZ02148.1]; R2E43_12855 [WOZ03202.1]
GHnc (17): R2E43_24640 [WOZ00456.1]; R2E43_15525 [WOY98793.1]; R2E43_14425 [WOY98590.1]; R2E43_26210 [WOZ00747.1]; R2E43_01855 (RpfE) [WOY96246.1]; R2E43_12660 [WOY98258.1]; R2E43_37270 [WOZ02812.1]; R2E43_28365 [WOZ01148.1]; R2E43_22430 (RpfB) [WOZ00057.1]; R2E43_14445 [WOY98594.1]; R2E43_37280 [WOZ02814.1]; R2E43_06335 [WOY97079.1]; R2E43_26665 [WOZ00833.1]; R2E43_02885 [WOY96441.1]; R2E43_08455 [WOY97475.1]; R2E43_29360 [WOZ01341.1]; R2E43_13400 [WOY98398.1]
GHnc+CBM50 (2): R2E43_22685 (RpfA) [WOZ00104.1]; R2E43_34185 (RpfD) [WOZ02234.1]
GT1 (2): R2E43_38860 [WOZ03092.1]; R2E43_07895 (MgT) [WOY97365.1]
GT2 (23): R2E43_23275 [WOZ00212.1]; R2E43_19105 [WOY99448.1]; R2E43_23280 [WOZ00213.1]; R2E43_19725 [WOY99563.1]; R2E43_23270 [WOZ00211.1]; R2E43_14155 [WOY98537.1]; R2E43_13285 [WOZ03204.1]; R2E43_07435 [WOY97276.1]; R2E43_15205 [WOY98738.1]; R2E43_23195 [WOZ00197.1]; R2E43_14140 [WOY98534.1]; R2E43_33665 [WOZ03393.1]; R2E43_24010 [WOZ00343.1]; R2E43_31325 [WOZ03372.1]; R2E43_25290 [WOZ00576.1]; R2E43_18430 [WOY99323.1]; R2E43_33370 [WOZ02085.1]; R2E43_25285 [WOZ00575.1]; R2E43_37140 [WOZ02787.1]; R2E43_07390 [WOY97269.1]; R2E43_19475 [WOY99516.1]; R2E43_24760 [WOZ00478.1]; R2E43_07395 [WOY97270.1]
GT4 (16): R2E43_07415 [WOY97273.1]; R2E43_29505 [WOZ01365.1]; R2E43_34245 (GlgA) [WOZ02244.1]; R2E43_30815 [WOZ01606.1]; R2E43_37215 [WOZ02802.1]; R2E43_27700 [WOZ01026.1]; R2E43_24680 [WOZ00462.1]; R2E43_24655 [WOZ03316.1]; R2E43_37175 [WOZ02794.1]; R2E43_26705 [WOZ00840.1]; R2E43_10245 [WOY97810.1]; R2E43_05185 [WOZ03140.1]; R2E43_25275 [WOZ00573.1]; R2E43_08230 [WOY97432.1]; R2E43_12675 [WOY98261.1]; R2E43_17385 (MshA) [WOY99142.1]
GT9 (2): R2E43_07425 [WOY97275.1]; R2E43_07400 (fragment) [WOZ03160.1]
GT20 (1): R2E43_16945 [WOY99062.1]
GT28 (2): R2E43_32845 [WOZ03384.1]; R2E43_27940 (MurG) [WOZ01070.1]
GT35 (1): R2E43_11325 [WOY98007.1]
GT39 (1): R2E43_22410 [WOZ00053.1]
GT51 (4): R2E43_13345 [WOY98389.1]; R2E43_23710 [WOZ00291.1]; R2E43_20680 [WOY99737.1]; R2E43_18920 [WOY99416.1]
GT81 (1): R2E43_16935 [WOY99060.1]
GT87 (1): R2E43_26585 [WOZ00819.1]
GT119 (4): R2E43_27935 (FtsW) [WOZ01069.1]; R2E43_12025 [WOY98140.1]; R2E43_25185 (RodA) [WOZ00556.1]; R2E43_19205 [WOY99467.1]
GT121 (1): R2E43_24670 [WOZ00460.1]
GTnc (5): R2E43_07420 [WOY97274.1]; R2E43_04665 [WOZ03134.1]; R2E43_29640 [WOZ01390.1]; R2E43_15210 [WOZ03224.1]; R2E43_23010 [WOZ00165.1]
PL1 (2): R2E43_24095 [WOZ00357.1]; R2E43_28980 [WOZ01267.1]
PL3 (1): R2E43_32925 [WOZ01999.1]
PL8 (1): R2E43_10875 [WOZ03184.1]
PL11 (1): R2E43_05715 [WOY96960.1]
PL12 (1): R2E43_37190 [WOZ02797.1]
PL26 (1): R2E43_30755 [WOZ01596.1]
CE4 (3): R2E43_07450 [WOY97279.1]; R2E43_19870 [WOY99587.1]; R2E43_34380 [WOZ02270.1]
CE4+CBM2 (1): R2E43_26840 [WOZ00865.1]
CE4+GT2 (2): R2E43_15665 [WOY98820.1]; R2E43_23380 [WOZ00232.1]
CE7 (1): R2E43_03870 [WOY96622.1]
CE8 (1): R2E43_28985 [WOZ01268.1]
CE9 (1): R2E43_16975 (NagA) [WOY99067.1]
CE12 (1): R2E43_28975 [WOZ01266.1]
CE14 (3): R2E43_13680 (McA) [WOZ03208.1]; R2E43_12915 (MshB) [WOY98306.1]; R2E43_00990 [WOY96086.1]
AA10 (4): R2E43_35925 [WOZ02558.1]; R2E43_29730 (CbcC) [WOZ01408.1]; R2E43_36725 [WOZ02709.1]; R2E43_24030 [WOZ00346.1]
AA10+CBM2 (1): R2E43_32535 [WOZ01927.1]
AA10+CBM5 (2): R2E43_06430 [WOY97098.1]; R2E43_03010 [WOY96464.1]
CBM2 (1): R2E43_09695 [WOY97711.1]
CBM2+GH18 (3): R2E43_11660 [WOY98068.1]; R2E43_08665 [WOY97516.1]; R2E43_24210 [WOZ00377.1]
CBM2+GH48 (1): R2E43_05695 [WOY96956.1]
CBM2+GH5 (1): R2E43_00965 [WOY96081.1]
CBM2+GH6 (1): R2E43_05690 [WOY96955.1]
CBM3+GHnc (1): R2E43_36455 [WOZ02659.1]
CBM4+GH9 (1): R2E43_35295 [WOZ02435.1]
CBM6 (2): R2E43_05565 [WOY96930.1]; R2E43_03280 [WOY96516.1]
CBM6+CBM13 (1): R2E43_03080 [WOZ03124.1]
CBM12 (4): R2E43_19230 [WOY99471.1]; R2E43_15150 [WOY98727.1]; R2E43_34975 [WOZ02374.1]; R2E43_32345 [WOZ01890.1]
CBM12+GH19 (1): R2E43_02820 [WOY96429.1]
CBM13 (4): R2E43_00260 [WOY95956.1]; R2E43_03085 [WOY96478.1]; R2E43_26340 [WOZ00772.1]; R2E43_06145 [WOY97041.1]
CBM13+GH62 (1): R2E43_08770 [WOY97536.1]
CBM16+GH18 (2): R2E43_10285 [WOY97818.1]; R2E43_13520 [WOY98421.1]
CBM25+CBM25+GH13 (1): R2E43_04065 [WOY96658.1]
CBM32+CBM32 (1): R2E43_37445 [WOZ02846.1]
CBM32+CBM32+CBM32+GH87 (1): R2E43_04085 [WOY96662.1]
CBM32+CBM32+GH55 (1): R2E43_36405 [WOZ02650.1]
CBM32+CBM32+GH87 (1): R2E43_03975 [WOY96640.1]
CBM35 (2): R2E43_36605 [WOZ02685.1]; R2E43_16985 [WOY99068.1]
CBM35+PL9 (1): R2E43_02995 [WOY96461.1]
CBM48+GH13 (6): R2E43_07955 (TreZ) [WOY97377.1]; R2E43_02445 (GlgX) [WOY96355.1]; R2E43_07935 (GlgX) [WOY97373.1]; R2E43_11345 (GlgB) [WOY98011.1]; R2E43_02475 (GlgB) [WOY96361.1]; R2E43_11265 (GlgX) [WOY97996.1]
CBM50 (3): R2E43_22680 (RpfC) [WOZ00103.1]; R2E43_04580 [WOY96751.1]; R2E43_17150 [WOY99100.1]
CBM67+GH78 (1): R2E43_36690 [WOZ02702.1]
CBMnc (5): R2E43_17100 [WOY99090.1]; R2E43_16035 [WOY98889.1]; R2E43_17105 [WOY99091.1]; R2E43_16000 [WOY98882.1]; R2E43_35300 [WOZ02436.1]

Together, these records describe Streptomyces violaceoruber CGMCC 4.1801.